# Prr23a2
Organism: Rattus norvegicus (translated from human by orthology)
Identifier: A0A8I6GIN6

Regulation collected from pathway and interaction resources:
E2f4 regulates transcription of Prr23a2 [HTRIdb; PMID 17531812]